One subsystem of AGORA2 Aeromonas caviae FDAARGOS 75, a genome-scale metabolic model of Aeromonas caviae FDAARGOS 75, version 2.01: 65 reactions and 44 genes.

- 2,3-cyclic UMP(1-) + H2O -> 3-UMP(2-) + H+ in the cytosol. 2,3-Cyclic UMP 3-nucleotidohydrolase (EC 3.1.4.16), encoded by Aeromonas_caviae_FDAARGOS_75__.RAST.CDS.1254. MetaNetX MNXR34.
- 2,3-Cyclic CMP + H2O -> 3-cmp + H+ in the cytosol. 2,3-Cyclic CMP 3-nucleotidohydrolase (EC 3.1.4.16), encoded by Aeromonas_caviae_FDAARGOS_75__.RAST.CDS.1254. MetaNetX MNXR35.
- 2,3-Cyclic AMP + H2O -> 3-AMP(2-) + H+ in the cytosol. 2,3-Cyclic AMP 3-nucleotidohydrolase (EC 3.1.4.16), encoded by Aeromonas_caviae_FDAARGOS_75__.RAST.CDS.1254. MetaNetX MNXR36.
- 2,3-Cyclic GMP + H2O -> 3-GMP + H+ in the cytosol. 2,3-Cyclic GMP 3-nucleotidohydrolase (EC 3.1.4.16), encoded by Aeromonas_caviae_FDAARGOS_75__.RAST.CDS.1254. MetaNetX MNXR37.
- AMP + ATP <-> 2 ADP in the cytosol. Adenylate Kinase (EC 2.7.4.3), encoded by Aeromonas_caviae_FDAARGOS_75__.RAST.CDS.3320. Rhea 12976; KEGG R00127; MetaNetX MNXR95450.
- ATP -> 3,5-cyclic AMP(1-) + Diphosphate in the cytosol. Adenylate Cyclase (EC 4.6.1.1), encoded by (Aeromonas_caviae_FDAARGOS_75__.RAST.CDS.1184 or Aeromonas_caviae_FDAARGOS_75__.RAST.CDS.236 or Aeromonas_caviae_FDAARGOS_75__.RAST.CDS.2770 or Aeromonas_caviae_FDAARGOS_75__.RAST.CDS.1005) or (Aeromonas_caviae_FDAARGOS_75__.RAST.CDS.2770 or Aeromonas_caviae_FDAARGOS_75__.RAST.CDS.236 or Aeromonas_caviae_FDAARGOS_75__.RAST.CDS.1184 or Aeromonas_caviae_FDAARGOS_75__.RAST.CDS.1005). Rhea 15392; KEGG R00089; MetaNetX MNXR95444.
- ADPribose + H2O -> AMP + 2 H+ + alpha-D-Ribose 5-phosphate in the cytosol. ADPribose Diphosphatase (EC 3.6.1.13), encoded by Aeromonas_caviae_FDAARGOS_75__.RAST.CDS.1258 or Aeromonas_caviae_FDAARGOS_75__.RAST.CDS.1262. MetaNetX MNXR95480.
- P(1),P(4)-bis(5-adenosyl) tetraphosphate(4-) + H2O -> 2 ADP + 2 H+ in the cytosol. Ap4A hydrolase (EC 3.6.1.41), encoded by Aeromonas_caviae_FDAARGOS_75__.RAST.CDS.1703. MetaNetX MNXR734.
- H2O + adenosine 3,5-bismonophosphate(4-) -> AMP + phosphate in the cytosol. 3, 5-Bisphosphate Nucleotidase (EC 3.1.3.7, 3.1.3.97), encoded by Aeromonas_caviae_FDAARGOS_75__.RAST.CDS.23 or Aeromonas_caviae_FDAARGOS_75__.RAST.CDS.210. Rhea 10043; KEGG R00188; MetaNetX MNXR96321.
- ATP + Cytidine -> ADP + CMP + H+ in the cytosol. ATPcytidine 5-Phosphotransferase (EC 2.7.1.213, 2.7.1.48), encoded by Aeromonas_caviae_FDAARGOS_75__.RAST.CDS.2944. Rhea 24677; KEGG R00513; MetaNetX MNXR97041.
- Cytidine + GTP -> CMP + GDP + H+ in the cytosol. cytidine kinase (GTP) (EC 2.7.1.213, 2.7.1.48), encoded by Aeromonas_caviae_FDAARGOS_75__.RAST.CDS.2944. Rhea 28165; KEGG R00517; MetaNetX MNXR97042.
- ATP + CMP <-> ADP + CDP in the cytosol. Cytidylate Kinase (CMP) (EC 2.7.4.14, 2.7.4.25), encoded by Aeromonas_caviae_FDAARGOS_75__.RAST.CDS.2666. Rhea 11603; KEGG R00512; MetaNetX MNXR97047.
- ATP + CDP <-> ADP + CTP in the cytosol. Nucleoside-Diphosphate Kinase (ATP:CDP) (EC 2.7.4.6), encoded by Aeromonas_caviae_FDAARGOS_75__.RAST.CDS.2615. Rhea 25240; KEGG R00570; MetaNetX MNXR101936.
- CTP + H2O + H+ -> Ammonium + UTP in the cytosol. dCTP deaminase (EC 3.5.4.13), encoded by Aeromonas_caviae_FDAARGOS_75__.RAST.CDS.2943. MetaNetX MNXR82167.
- ATP + Ammonium + UTP -> ADP + CTP + 2 H+ + phosphate in the cytosol. CTP Synthase (NH3) (EC 6.3.4.2), encoded by Aeromonas_caviae_FDAARGOS_75__.RAST.CDS.121. Rhea 16600; KEGG R00571; MetaNetX MNXR96944.
- CTP + Reduced thioredoxin -> dCTP + H2O + Oxidized thioredoxin in the cytosol. ribonucleoside-triphosphate reductase (CTP) (EC 1.17.4.2), encoded by Aeromonas_caviae_FDAARGOS_75__.RAST.CDS.1962. KEGG R02022; MetaNetX MNXR104076.
- dCTP + H2O + H+ -> dUTP + Ammonium in the cytosol. dCTP deaminase (EC 3.5.4.13), encoded by Aeromonas_caviae_FDAARGOS_75__.RAST.CDS.2943. Rhea 22683; KEGG R02325; MetaNetX MNXR97201.
- ATP + dUDP <-> ADP + dUTP in the cytosol. Nucleoside-Diphosphate Kinase (ATP:dUDP) (EC 2.7.4.6), encoded by Aeromonas_caviae_FDAARGOS_75__.RAST.CDS.2615. Rhea 28585; KEGG R02331; MetaNetX MNXR101938.
- ATP + dCDP <-> ADP + dCTP in the cytosol. Nucleoside-Diphosphate Kinase (ATP:dCDP) (EC 2.7.4.6), encoded by Aeromonas_caviae_FDAARGOS_75__.RAST.CDS.2615. Rhea 27681; KEGG R02326; MetaNetX MNXR101939.
- Cytidine + UTP -> CMP + H+ + UDP in the cytosol. UTPcytidine 5-phosphotransferase (EC 2.7.1.48), encoded by Aeromonas_caviae_FDAARGOS_75__.RAST.CDS.2944. MetaNetX MNXR73672.
- ATP + UDP <-> ADP + UTP in the cytosol. Nucleoside-Diphosphate Kinase (ATP:UDP) (EC 2.7.4.6), encoded by Aeromonas_caviae_FDAARGOS_75__.RAST.CDS.2615. Rhea 25101; KEGG R00156; MetaNetX MNXR101935.
- Reduced thioredoxin + UTP -> dUTP + H2O + Oxidized thioredoxin in the cytosol. ribonucleoside-triphosphate reductase (UTP) (EC 1.17.4.2), encoded by Aeromonas_caviae_FDAARGOS_75__.RAST.CDS.1962. KEGG R02023; MetaNetX MNXR104079.
- CDP + Reduced thioredoxin -> dCDP + H2O + Oxidized thioredoxin in the cytosol. Ribonucleoside-Diphosphate Reductase (CDP) (EC 1.17.4.1), encoded by Aeromonas_caviae_FDAARGOS_75__.RAST.CDS.2837 or Aeromonas_caviae_FDAARGOS_75__.RAST.CDS.2838. KEGG R02024; MetaNetX MNXR104064.
- ATP + dCMP <-> ADP + dCDP in the cytosol. Cytidylate Kinase (dCMP) (EC 2.7.4.13, 2.7.4.14, 2.7.4.25), encoded by Aeromonas_caviae_FDAARGOS_75__.RAST.CDS.2666. Rhea 25097; KEGG R01665; MetaNetX MNXR97053.
- ATP + dGMP <-> ADP + dGDP in the cytosol. Deoxyguanylate Kinase (dGMP:ATP) (EC 2.7.4.12, 2.7.4.13, 2.7.4.8), encoded by Aeromonas_caviae_FDAARGOS_75__.RAST.CDS.842 or Aeromonas_caviae_FDAARGOS_75__.RAST.CDS.841. Rhea 12700; KEGG R02090; MetaNetX MNXR97320.
- ATP + dGDP <-> ADP + dGTP in the cytosol. Nucleoside-Diphosphate Kinase (ATP:dGDP) (EC 2.7.4.6), encoded by Aeromonas_caviae_FDAARGOS_75__.RAST.CDS.2615. Rhea 27693; KEGG R01857; MetaNetX MNXR96118.
- dGTP + H2O -> Deoxyguanosine + triphosphate(5-) in the cytosol. Nucleoside triphosphate tripolyhydrolase (EC 3.1.5.1), encoded by Aeromonas_caviae_FDAARGOS_75__.RAST.CDS.1673. MetaNetX MNXR69563.
- AMP + triphosphate(5-) <-> ADP + Diphosphate in the cytosol. adenylate kinase (Inorganic triphosphate) (EC 2.7.4.3), encoded by Aeromonas_caviae_FDAARGOS_75__.RAST.CDS.3320. MetaNetX MNXR480.
- ATP + Deoxyuridine -> ADP + dUMP + H+ in the cytosol. Deoxyuridine Kinase (ATP:Deoxyuridine) (EC 2.7.1.145, 2.7.1.21), encoded by Aeromonas_caviae_FDAARGOS_75__.RAST.CDS.2680. Rhea 28209; KEGG R02099; MetaNetX MNXR97817.
- dUMP + 5,10-Methylenetetrahydrofolate -> 7,8-Dihydrofolate + dTMP in the cytosol. Thymidylate Synthase (EC 2.1.1.45), encoded by Aeromonas_caviae_FDAARGOS_75__.RAST.CDS.1450. KEGG R02101; MetaNetX MNXR104889.
- ATP + dTMP -> ADP + dTDP in the cytosol. DTMP Kinase (EC 2.7.4.12, 2.7.4.13, 2.7.4.9), encoded by Aeromonas_caviae_FDAARGOS_75__.RAST.CDS.2926. Rhea 13520; KEGG R02094; MetaNetX MNXR97804.
- ATP + dTDP <-> ADP + dTTP in the cytosol. Nucleoside-Diphosphate Kinase (ATP:dTDP) (EC 2.7.4.6), encoded by Aeromonas_caviae_FDAARGOS_75__.RAST.CDS.2615. Rhea 27685; KEGG R02093; MetaNetX MNXR101937.
- Deoxyuridine + phosphate <-> 2-Deoxy-D-ribose 1-phosphate + uracil in the cytosol. Deoxyuridine Phosphorylase (EC 2.4.2.1, 2.4.2.2, 2.4.2.3, 2.4.2.4), encoded by Aeromonas_caviae_FDAARGOS_75__.RAST.CDS.1382. Rhea 22827; KEGG R02484; MetaNetX MNXR97818.
- Guanosine 3-diphosphate 5-triphosphate + H2O -> H+ + phosphate + Guanosine 3,5-bis(diphosphate) in the cytosol. guanosine-5-triphosphate,3-diphosphate diphosphatase (EC 3.6.1.40), encoded by Aeromonas_caviae_FDAARGOS_75__.RAST.CDS.756. MetaNetX MNXR69191.
- H2O + Guanosine 3,5-bis(diphosphate) -> GDP + Diphosphate in the cytosol. guanosine-3,5-bis(diphosphate) 3-diphosphatase (EC 3.1.7.2), encoded by Aeromonas_caviae_FDAARGOS_75__.RAST.CDS.123 or Aeromonas_caviae_FDAARGOS_75__.RAST.CDS.839. MetaNetX MNXR69771.
- H2O + Inosine -> Hypoxanthine + D-ribose in the cytosol. Inosine hydrolase (EC 3.2.2.8), encoded by Aeromonas_caviae_FDAARGOS_75__.RAST.CDS.3738 or Aeromonas_caviae_FDAARGOS_75__.RAST.CDS.2198. MetaNetX MNXR69281.
- ATP + GDP <-> ADP + GTP in the cytosol. Nucleoside-Diphosphate Kinase (ATP:GDP) (EC 2.7.4.6), encoded by Aeromonas_caviae_FDAARGOS_75__.RAST.CDS.2615. Rhea 27689; KEGG R00330; MetaNetX MNXR96119.
- dAMP(2-) + H2O -> 2-deoxyadenosine + phosphate in the cytosol. 5-Nucleotidase (dAMP) (EC 3.1.3.5, 3.1.3.89), encoded by Aeromonas_caviae_FDAARGOS_75__.RAST.CDS.3212 or Aeromonas_caviae_FDAARGOS_75__.RAST.CDS.1754. Rhea 29374; KEGG R02088; MetaNetX MNXR102036.
- 2-deoxyadenosine + H2O + H+ -> Deoxyinosine + Ammonium in the cytosol. Deoxyadenosine Deaminase (EC 3.5.4.4), encoded by Aeromonas_caviae_FDAARGOS_75__.RAST.CDS.2552 or Aeromonas_caviae_FDAARGOS_75__.RAST.CDS.2553 or Aeromonas_caviae_FDAARGOS_75__.RAST.CDS.591. Rhea 28193; KEGG R02556; MetaNetX MNXR97076.
- AMP + H2O -> Adenosine + phosphate in the cytosol. 5-Nucleotidase (AMP) (EC 3.1.3.5), encoded by Aeromonas_caviae_FDAARGOS_75__.RAST.CDS.3212 or Aeromonas_caviae_FDAARGOS_75__.RAST.CDS.1754. Rhea 29378; KEGG R00183; MetaNetX MNXR102037.
- Adenosine + phosphate <-> Adenine + alpha-D-Ribose 1-phosphate in the cytosol. Purine-Nucleoside Phosphorylase (Adenosine) (EC 2.4.2.1), encoded by Aeromonas_caviae_FDAARGOS_75__.RAST.CDS.1382 or Aeromonas_caviae_FDAARGOS_75__.RAST.CDS.2805. Rhea 27645; KEGG R01561; MetaNetX MNXR103343.
- phosphate + xanthosine <-> alpha-D-Ribose 1-phosphate + Xanthine in the cytosol. Purine-Nucleoside Phosphorylase (Xanthosine) (EC 2.4.2.-, 2.4.2.1), encoded by Aeromonas_caviae_FDAARGOS_75__.RAST.CDS.1382 or Aeromonas_caviae_FDAARGOS_75__.RAST.CDS.2805. Rhea 27641; KEGG R02297; MetaNetX MNXR103349.
- dGMP + H2O -> Deoxyguanosine + phosphate in the cytosol. 5-Nucleotidase (dGMP) (EC 3.1.3.5, 3.1.3.89), encoded by Aeromonas_caviae_FDAARGOS_75__.RAST.CDS.1754 or Aeromonas_caviae_FDAARGOS_75__.RAST.CDS.3212. Rhea 29382; KEGG R01968; MetaNetX MNXR102038.
- ADP + Reduced thioredoxin -> dADP + H2O + Oxidized thioredoxin in the cytosol. Ribonucleoside-Diphosphate Reductase (ADP) (EC 1.17.4.1), encoded by Aeromonas_caviae_FDAARGOS_75__.RAST.CDS.2837 or Aeromonas_caviae_FDAARGOS_75__.RAST.CDS.2838. KEGG R02017; MetaNetX MNXR104060.
- dATP + GMP <-> dADP + GDP in the cytosol. guanylate kinase (GMPdATP) (EC 2.7.4.8), encoded by Aeromonas_caviae_FDAARGOS_75__.RAST.CDS.842 or Aeromonas_caviae_FDAARGOS_75__.RAST.CDS.841. MetaNetX MNXR69139.
- ATP + dADP <-> ADP + dATP in the cytosol. Nucleoside-Diphosphate Kinase (ATP:dADP) (EC 2.7.4.6), encoded by Aeromonas_caviae_FDAARGOS_75__.RAST.CDS.2615. Rhea 27677; KEGG R01137; MetaNetX MNXR101940.
- ATP + dAMP(2-) <-> ADP + dADP in the cytosol. ATP:AMP Phosphotransferase Ec:2.7.4.11, encoded by Aeromonas_caviae_FDAARGOS_75__.RAST.CDS.3320. MetaNetX MNXR68634.
- GDP + Reduced thioredoxin -> dGDP + H2O + Oxidized thioredoxin in the cytosol. Ribonucleoside-Diphosphate Reductase (GDP) (EC 1.17.4.1), encoded by Aeromonas_caviae_FDAARGOS_75__.RAST.CDS.2837 or Aeromonas_caviae_FDAARGOS_75__.RAST.CDS.2838. KEGG R02019; MetaNetX MNXR104062.
- Reduced thioredoxin + UDP -> dUDP + H2O + Oxidized thioredoxin in the cytosol. Ribonucleoside-Diphosphate Reductase (UDP) (EC 1.17.4.1), encoded by Aeromonas_caviae_FDAARGOS_75__.RAST.CDS.2837 or Aeromonas_caviae_FDAARGOS_75__.RAST.CDS.2838. KEGG R02018; MetaNetX MNXR104066.
- ATP + Reduced thioredoxin -> dATP + H2O + Oxidized thioredoxin in the cytosol. ribonucleoside-triphosphate reductase (ATP) (EC 1.17.4.2), encoded by Aeromonas_caviae_FDAARGOS_75__.RAST.CDS.1962. KEGG R02014; MetaNetX MNXR104070.
- GTP + Reduced thioredoxin -> dGTP + H2O + Oxidized thioredoxin in the cytosol. ribonucleoside-triphosphate reductase (GTP) (EC 1.17.4.2), encoded by Aeromonas_caviae_FDAARGOS_75__.RAST.CDS.1962. KEGG R02020; MetaNetX MNXR104073.
- ATP + H+ + sulfate -> 5-adenylyl sulfate(2-) + Diphosphate in the cytosol. Sulfate Adenylyltransferase (EC 2.7.7.4), encoded by Aeromonas_caviae_FDAARGOS_75__.RAST.CDS.86 or Aeromonas_caviae_FDAARGOS_75__.RAST.CDS.85. KEGG R00529; MetaNetX MNXR104240.
- 5-adenylyl sulfate(2-) + ATP -> ADP + H+ + Phosphoadenosine phosphosulfate in the cytosol. Adenylyl-Sulfate Kinase (EC 2.7.1.25), encoded by Aeromonas_caviae_FDAARGOS_75__.RAST.CDS.83. Rhea 24155; KEGG R00509; MetaNetX MNXR95159.
- ATP + Thymidine -> ADP + dTMP + H+ in the cytosol. Thymidine Kinase (ATP:Thymidine) (EC 2.7.1.145, 2.7.1.21), encoded by Aeromonas_caviae_FDAARGOS_75__.RAST.CDS.2680. KEGG R01567; MetaNetX MNXR104885.
- L-aspartate + GTP + IMP -> N6-(1,2-Dicarboxyethyl)-AMP + GDP + 2 H+ + phosphate in the cytosol. Adenylosuccinate Synthase (EC 6.3.4.4), encoded by Aeromonas_caviae_FDAARGOS_75__.RAST.CDS.3831. Rhea 15756; KEGG R01135; MetaNetX MNXR95495.
- Cytidine + ITP(3-) -> CMP + H+ + IDP(3-) in the cytosol. ITPcytidine 5-phosphotransferase (EC 2.7.4.14), encoded by Aeromonas_caviae_FDAARGOS_75__.RAST.CDS.2666. MetaNetX MNXR73711.
- ATP + IDP(3-) <-> ADP + ITP(3-) in the cytosol. Nucleoside-Diphosphate Kinase (ATP:IDP) (EC 2.7.4.6), encoded by Aeromonas_caviae_FDAARGOS_75__.RAST.CDS.2615. Rhea 30350; KEGG R00722; MetaNetX MNXR101941.
- ATP + GMP <-> ADP + GDP in the cytosol. Guanylate Kinase (GMP:ATP) (EC 2.7.4.8), encoded by Aeromonas_caviae_FDAARGOS_75__.RAST.CDS.842 or Aeromonas_caviae_FDAARGOS_75__.RAST.CDS.841. Rhea 20783; KEGG R00332; MetaNetX MNXR100144.
- GMP + 2 H+ + NADPH -> IMP + NADP+ + Ammonium in the cytosol. GMP Reductase (EC 1.7.1.7), encoded by Aeromonas_caviae_FDAARGOS_75__.RAST.CDS.3933. Rhea 17188; KEGG R01134; MetaNetX MNXR100382.
- H2O + IMP + NAD+ -> H+ + NADH + Xanthosine 5-phosphate in the cytosol. IMP Dehydrogenase (EC 1.1.1.205), encoded by Aeromonas_caviae_FDAARGOS_75__.RAST.CDS.3140. Rhea 11711; KEGG R01130; MetaNetX MNXR100830.
- H2O + Xanthosine 5-phosphate -> phosphate + xanthosine in the cytosol. 5-Nucleotidase (XMP) (EC 3.1.3.5), encoded by Aeromonas_caviae_FDAARGOS_75__.RAST.CDS.1754 or Aeromonas_caviae_FDAARGOS_75__.RAST.CDS.3212. Rhea 28533; KEGG R02719; MetaNetX MNXR102029.
- H2O + xanthosine -> D-ribose + Xanthine in the cytosol. Xanthosine hydrolase (EC 3.2.2.8), encoded by Aeromonas_caviae_FDAARGOS_75__.RAST.CDS.2198 or Aeromonas_caviae_FDAARGOS_75__.RAST.CDS.3738. MetaNetX MNXR70077.
- Guanosine + H2O -> Guanine + D-ribose in the cytosol. Guanosine ribohydrolase (EC 3.2.2.1), encoded by Aeromonas_caviae_FDAARGOS_75__.RAST.CDS.2198 or Aeromonas_caviae_FDAARGOS_75__.RAST.CDS.3738. MetaNetX MNXR69180.
- ATP + Guanosine -> ADP + GMP + H+ in the cytosol. guanosine kinase (EC 2.7.1.73), encoded by Aeromonas_caviae_FDAARGOS_75__.RAST.CDS.3317. MetaNetX MNXR2817.
- GMP + H2O -> Guanosine + phosphate in the cytosol. 5-Nucleotidase (GMP) (EC 3.1.3.5), encoded by Aeromonas_caviae_FDAARGOS_75__.RAST.CDS.1754 or Aeromonas_caviae_FDAARGOS_75__.RAST.CDS.3212. Rhea 27717; KEGG R01227; MetaNetX MNXR100381.

Subsystem: Nucleotide interconversion